Gut microbiome atlas model msp_1887: Glycolysis / Gluconeogenesis
Organism: unclassified Sutterella (metagenomic species pangenome msp_1887)
12 reactions.
The model file names no subsystems; reactions are grouped by the subsystem or pathway that their identifiers have in BiGG, VMH, KEGG or MetaCyc, so a group may be only a fragment of its pathway.

reaction | equation | compartment | EC | gene rule | PMID
2-Phospho-D-glycerate hydro-lyase | 2-Phospho-D-glycerate ⇌ H2O + Phosphoenolpyruvate | cytosol | 4.2.1.11 | - | -
ATP:pyruvate O2-phosphotransferase | ADP + Phosphoenolpyruvate → ATP + Pyruvate | cytosol | 2.7.1.40 | - | -
pyruvate:ferredoxin 2-oxidoreductase (CoA-acetylating) | CoA + Pyruvate + 2 Oxidizedferredoxin → CO2 + Acetyl-CoA + 2 H+ + 2 Reducedferredoxin | cytosol | 1.2.7.1 | - | -
Acetaldehyde:NAD+ oxidoreductase | H2O + NAD + Acetaldehyde → NADH + Acetate + 2 H+ | cytosol | 1.2.1.3, 1.2.1.5 | - | -
Acetate:CoA ligase (AMP-forming) | ATP + CoA + Acetate + H+ → PPi + AMP + Acetyl-CoA | cytosol | 6.2.1.1 | - | -
alpha-D-Glucose 1-phosphate 1,6-phosphomutase | Glucose-1-phosphate ⇌ D-glucose-6-phosphate | cytosol | 5.4.2.2, 5.4.2.5 | - | -
alpha-D-Glucose 6-phosphate ketol-isomerase | D-glucose-6-phosphate ⇌ beta-D-Glucose 6-phosphate | cytosol | 5.1.3.15, 5.3.1.9 | - | -
beta-D-Glucose 6-phosphate ketol-isomerase | beta-D-Glucose 6-phosphate ⇌ D-fructose-6-phosphate | cytosol | 5.3.1.9 | - | -
D-Glyceraldehyde-3-phosphate ketol-isomerase | Glyceraldehyde3-phosphate ⇌ Glycerone-phosphate | cytosol | 5.3.1.1 | - | -
D-Glyceraldehyde-3-phosphate:NAD+ oxidoreductase(phosphorylating) | NAD + Phosphate + Glyceraldehyde3-phosphate ⇌ NADH + 1,3-Bisphospho-D-glycerate | cytosol | 1.2.1.12, 1.2.1.13, 1.2.1.59 | - | -
ATP:3-phospho-D-glycerate 1-phosphotransferase | ADP + 1,3-Bisphospho-D-glycerate → ATP + H+ + 3-Phosphoglycerate | cytosol | 2.7.2.3 | - | -
2-Phospho-D-glycerate 2,3-phosphomutase | 2-Phospho-D-glycerate ⇌ 3-Phosphoglycerate | cytosol | 5.4.2.1, 5.4.2.4 | - | -